Organism: Beta vulgaris subsp. vulgaris
Source: MapMan bin assignment (MapMan store resource 534)

Component (2):
bv7_170910_tctt, bv7_170920_rwnw

Component DPa/b (1):
bv5_118130_rkdz

MapMan bin: Cell division > cell cycle organisation > cell cycle control > MuvB/DREAM regulatory complexes > E2F-DP dimer
Identifier: 13.2.1.9.4
Parent bin: Cell division > cell cycle organisation > cell cycle control > MuvB/DREAM regulatory complexes
Child terms with annotated genes: Cell division > cell cycle organisation > cell cycle control > MuvB/DREAM regulatory complexes > E2F-DP dimer > component E2F (2); Cell division > cell cycle organisation > cell cycle control > MuvB/DREAM regulatory complexes > E2F-DP dimer > component DPa/b (1)
